# RNA biosynthesis > RNA polymerase II-dependent transcription > transcription co-activation > TAF module shared with SAGA/TFIId complexes > component TAF12

Organism: Zea mays
Source: MapMan bin assignment (PLAZA 5.0)

Genes assigned to this bin (3):
- LOC103650984 (transcription initiation factor TFIID subunit 12)
- LOC100275267 (uncharacterized LOC100275267)
- LOC100383633 (transcription associated factor1)

Identifier: 15.3.4.1.5
Parent bin: RNA biosynthesis > RNA polymerase II-dependent transcription > transcription co-activation > TAF module shared with SAGA/TFIId complexes
